L-rhamnose metabolism in Hartmannibacter diazotrophicus

Class: Carbohydrate metabolism. Proteins placed by automatic annotation (unreviewed entries).

Member: L-rhamnose mutarotase (EC 5.1.3.32). Genes: rhaM (HDIA_3723, A0A2C9DAA9)
  alpha-L-rhamnose = beta-L-rhamnose [RHEA:25584]
